Phytohormone action > signalling peptides > CRP (cysteine-rich-peptide) category > EPF/EPFL-peptide activity
Lotus japonicus, MapMan bin assignment (PLAZA 5.0)

Identifier: 11.10.2.3
Parent bin: Phytohormone action > signalling peptides > CRP (cysteine-rich-peptide) category
Child terms with annotated genes: Phytohormone action > signalling peptides > CRP (cysteine-rich-peptide) category > EPF/EPFL-peptide activity > EPF/EPFL-precursor polypeptide (18); Phytohormone action > signalling peptides > CRP (cysteine-rich-peptide) category > EPF/EPFL-peptide activity > ERF-peptide receptor (ER) (2); Phytohormone action > signalling peptides > CRP (cysteine-rich-peptide) category > EPF/EPFL-peptide activity > EPF-peptide receptor (TMM) (2)

Phytohormone action > signalling peptides > CRP (cysteine-rich-peptide) category > EPF/EPFL-peptide activity > EPF/EPFL-precursor polypeptide (18):
Lj1g0001272, Lj1g0019270, Lj2g0026128, Lj3g0000405, Lj3g0008269, Lj3g0008540, Lj3g0008632, Lj3g0013777, Lj3g0019899, Lj3g0021385, Lj3g0025342, Lj4g0006639, Lj4g0010177, Lj4g0022683, Lj5g0023978, Lj6g0013492, Lj6g0013605, LjContig00141g0024889

Phytohormone action > signalling peptides > CRP (cysteine-rich-peptide) category > EPF/EPFL-peptide activity > ERF-peptide receptor (ER) (2):
Lj5g0010247, Lj5g0023482

Phytohormone action > signalling peptides > CRP (cysteine-rich-peptide) category > EPF/EPFL-peptide activity > EPF-peptide receptor (TMM) (2):
Lj3g0005617, Lj6g0000571
